A KEGG organism pathway
Organism: Paenibacillus nuruki (Prokaryotes > Bacteria > Bacilli > Paenibacillus)
Derived from the reference map by orthology, which does not show that the pathway is active here.

[Reaction sequence 1 (genes listed for only part of it)]
1) Tetrahydrofolate <=> 5,10-Methylenetetrahydrofolate. 5,10-Methylenetetrahydrofolate + Glycine + H2O <=> Tetrahydrofolate + L-Serine (R00945, EC 2.1.2.1). Catalysed by glycine hydroxymethyltransferase: AASFL403_21625.
2) 5,10-Methylenetetrahydrofolate <=> 5,10-Methenyltetrahydrofolate. 5,10-Methylenetetrahydrofolate + NADP+ <=> 5,10-Methenyltetrahydrofolate + NADPH (R01220, EC 1.5.1.5). Catalysed by methylenetetrahydrofolate dehydrogenase (NADP+) / methenyltetrahydrofolate cyclohydrolase: folD (AASFL403_04530).
3) 5,10-Methenyltetrahydrofolate <=> 10-Formyltetrahydrofolate. 5,10-Methenyltetrahydrofolate + H2O <=> 10-Formyltetrahydrofolate + H+ (R01655, EC 3.5.4.9). Catalysed by methylenetetrahydrofolate dehydrogenase (NADP+) / methenyltetrahydrofolate cyclohydrolase: folD; methenyltetrahydrofolate cyclohydrolase: AASFL403_13085.
4) 10-Formyltetrahydrofolate <=> Tetrahydrofolate. Reaction R00943. No gene is listed for this step.

[Reaction sequence 2 (genes listed for only part of it)]
1) L-Methionine => S-Adenosyl-L-methionine. Orthophosphate + Diphosphate + S-Adenosyl-L-methionine <=> ATP + L-Methionine + H2O (R00177, EC 2.5.1.6). Catalysed by S-adenosylmethionine synthetase: metK (AASFL403_21765).
2) S-Adenosyl-L-methionine => S-Adenosyl-L-homocysteine. Reaction R04858. No gene is listed for this step.
3) S-Adenosyl-L-homocysteine => L-Homocysteine. S-Adenosyl-L-homocysteine + H2O <=> Adenosine + L-Homocysteine (R00192, EC 3.13.2.1). Catalysed by adenosylhomocysteinase: AASFL403_03635.
4) L-Serine + L-Homocysteine => L-Cystathionine. Reaction R01290. No gene is listed for this step.

[Further reactions]
- L-Cystathionine => L-Cysteine. L-Cystathionine + H2O <=> L-Cysteine + Ammonia + 2-Oxobutanoate (R01001, EC 4.4.1.1). Catalysed by cystathionine gamma-lyase / homocysteine desulfhydrase: AASFL403_08255.
- 5-Methyltetrahydrofolate <=> Tetrahydrofolate. 5-Methyltetrahydrofolate + L-Homocysteine <=> Tetrahydrofolate + L-Methionine (R00946, EC 2.1.1.13). Catalysed by 5-methyltetrahydrofolate--homocysteine methyltransferase: metH (AASFL403_06095); methionine synthase / methylenetetrahydrofolate reductase (NADH): AASFL403_04150.
- Tetrahydrofolate <=> 5,10-Methylenetetrahydrofolate. [Protein]-S8-aminomethyldihydrolipoyllysine + Tetrahydrofolate <=> Dihydrolipoylprotein + 5,10-Methylenetetrahydrofolate + Ammonia (R04125, EC 2.1.2.10). Catalysed by glycine cleavage system T protein (aminomethyltransferase): gcvT (AASFL403_02370).
- 5,10-Methylenetetrahydrofolate <=> Dihydrofolate. dUMP + 5,10-Methylenetetrahydrofolate <=> Dihydrofolate + dTMP (R02101, EC 2.1.1.45). Catalysed by thymidylate synthase: thyA (AASFL403_06260), AASFL403_15670.
- Dihydrofolate <=> Tetrahydrofolate. Tetrahydrofolate + NAD+ <=> Dihydrofolate + NADH + H+ (R00936, EC 1.5.1.3). Catalysed by dihydrofolate reductase: AASFL403_06265.
- Dihydrofolate <=> Tetrahydrofolate. Tetrahydrofolate + NADP+ <=> Dihydrofolate + NADPH + H+ (R00939, EC 1.5.1.3). Catalysed by dihydrofolate reductase: AASFL403_06265.
- 5,10-Methylenetetrahydrofolate => 5-Methyltetrahydrofolate. 5-Methyltetrahydrofolate + NAD+ <=> 5,10-Methylenetetrahydrofolate + NADH + H+ (R07168, EC 1.5.1.54). Catalysed by methionine synthase / methylenetetrahydrofolate reductase (NADH): AASFL403_04150.
- 5,10-Methenyltetrahydrofolate => Folinic acid. Folinic acid <=> 5,10-Methenyltetrahydrofolate + H2O (R02300, EC 2.1.2.10). Catalysed by glycine cleavage system T protein (aminomethyltransferase): gcvT.
- Folinic acid => 5,10-Methenyltetrahydrofolate. ATP + Folinic acid + H+ <=> ADP + Orthophosphate + 5,10-Methenyltetrahydrofolate (R02301, EC 6.3.3.2). Catalysed by 5-formyltetrahydrofolate cyclo-ligase: AASFL403_13640.
- 5,10-Methenyltetrahydrofolate => Tetrahydrofolate. 5'-Phosphoribosylglycinamide + 5,10-Methenyltetrahydrofolate + H2O <=> 5'-Phosphoribosyl-N-formylglycinamide + Tetrahydrofolate (R04326, EC 2.1.2.2). Catalysed by phosphoribosylglycinamide formyltransferase 1: purN (AASFL403_15835).
- 10-Formyltetrahydrofolate => Tetrahydrofolate. 10-Formyltetrahydrofolate + H2O <=> Formate + Tetrahydrofolate (R00944, EC 3.5.1.10). Catalysed by formyltetrahydrofolate deformylase: purU (AASFL403_13265).
- 10-Formyltetrahydrofolate <=> Tetrahydrofolate. 10-Formyltetrahydrofolate + 5'-Phosphoribosylglycinamide <=> Tetrahydrofolate + 5'-Phosphoribosyl-N-formylglycinamide (R04325, EC 2.1.2.2). Catalysed by phosphoribosylglycinamide formyltransferase 1: purN.
- 10-Formyltetrahydrofolate <=> Tetrahydrofolate. 10-Formyltetrahydrofolate + 1-(5'-Phosphoribosyl)-5-amino-4-imidazolecarboxamide <=> Tetrahydrofolate + 1-(5'-Phosphoribosyl)-5-formamido-4-imidazolecarboxamide (R04560, EC 2.1.2.3). Catalysed by phosphoribosylaminoimidazolecarboxamide formyltransferase / IMP cyclohydrolase: purH (AASFL403_15830).
- L-Homocysteine => L-Methionine. S-Methyl-L-methionine + L-Homocysteine <=> 2 L-Methionine (R11063, EC 2.1.1.10). Catalysed by homocysteine S-methyltransferase: mmuM (AASFL403_19760).
- Folate => Tetrahydrofolate. Tetrahydrofolate + 2 NAD+ <=> Folate + 2 NADH + 2 H+ (R00937, EC 1.5.1.3). Catalysed by dihydrofolate reductase: AASFL403_06265.
- Folate => Tetrahydrofolate. Tetrahydrofolate + 2 NADP+ <=> Folate + 2 NADPH + 2 H+ (R00940, EC 1.5.1.3). Catalysed by dihydrofolate reductase: AASFL403_06265.
- Folate <=> Dihydrofolate. Dihydrofolate + NAD+ <=> Folate + NADH + H+ (R02235, EC 1.5.1.3). Catalysed by dihydrofolate reductase: AASFL403_06265.
- Folate <=> Dihydrofolate. Dihydrofolate + NADP+ <=> Folate + NADPH + H+ (R02236, EC 1.5.1.3). Catalysed by dihydrofolate reductase: AASFL403_06265.

[Other genes on the map]
- gcvPA (AASFL403_02365): aminomethyl-transferring glycine dehydrogenase subunit GcvPA [K00282; EC 1.4.4.2]
- gcvPB (AASFL403_02360): aminomethyl-transferring glycine dehydrogenase subunit GcvPB [K00283; EC 1.4.4.2]
- lpdA (AASFL403_04675): dihydrolipoyl dehydrogenase [K00382; EC 1.8.1.4]
- lpdA (AASFL403_06245): dihydrolipoyl dehydrogenase [K00382; EC 1.8.1.4]
- gcvH (AASFL403_02375): glycine cleavage system protein GcvH [K02437]

Name of this pathway: One carbon pool by folate - Paenibacillus nuruki
KEGG pathway pnk00670
Class: Metabolism > Metabolism of cofactors and vitamins

[Modules complete in this genome]
- Tetrahydrofolate biosynthesis, GTP => THF (M00126)
- Glycine cleavage system (M00621)
